L-alanine degradation via dehydrogenase pathway in Nocardia transvalensis

Class: Amino-acid degradation. Proteins placed by automatic annotation (unreviewed entries).

Sub-pathway: NH(3) and pyruvate from L-alanine
Step 1 of 1: alanine dehydrogenase (EC 1.4.1.1). Genes: BJY24_000981 (A0A7W9P9R2)
  L-alanine + NAD(+) + H2O = pyruvate + NH4(+) + NADH + H(+) [RHEA:18405]
